Organism: Methylovorus glucosotrophus SIP3-4. Proteins placed by automatic annotation (unreviewed entries).

Sub-pathway: L-homoserine from L-aspartate
Step 1 of 3: aspartate kinase (EC 2.7.2.4). Genes: Msip34_2194 (C6X7H1)
  L-aspartate + ATP = 4-phospho-L-aspartate + ADP [RHEA:23776]
Step 2 of 3: aspartate-semialdehyde dehydrogenase (EC 1.2.1.11). Genes: asd (Msip34_1550, C6XE20)
  L-aspartate 4-semialdehyde + phosphate + NADP(+) = 4-phospho-L-aspartate + NADPH + H(+) [RHEA:24284]

Sub-pathway: O-succinyl-L-homoserine from L-homoserine
Step 1 of 1: homoserine O-succinyltransferase (EC 2.3.1.46). Genes: metXS (Msip34_2523, C6XAZ0)
  L-homoserine + succinyl-CoA = O-succinyl-L-homoserine + CoA [RHEA:22008]

Sub-pathway: L-homocysteine from O-succinyl-L-homoserine
Step 1 of 1. Genes: metZ (Msip34_1539, C6XE09)
  O-succinyl-L-homoserine + hydrogen sulfide = L-homocysteine + succinate [RHEA:27826]

Sub-pathway: L-methionine from L-homocysteine (MetE route)
Step 1 of 1: 5-methyltetrahydropteroyltriglutamate--homocysteine S-methyltransferase (EC 2.1.1.14). Genes: metE (Msip34_1085, C6XCQ7)
  5-methyltetrahydropteroyltri-L-glutamate + L-homocysteine = tetrahydropteroyltri-L-glutamate + L-methionine [RHEA:21196]

Sub-pathway: L-methionine from L-homocysteine (MetH route)
Step 1 of 1: methionine synthase (EC 2.1.1.13). Genes: Msip34_2584 (C6XB51)
  (6S)-5-methyl-5,6,7,8-tetrahydrofolate + L-homocysteine = (6S)-5,6,7,8-tetrahydrofolate + L-methionine [RHEA:11172]

Not placed at a step:
Other members. Genes: Msip34_0875 (C6XC48)

Pathway: L-methionine biosynthesis via de novo pathway (amino-acid biosynthesis) in Methylovorus glucosotrophus SIP3-4.
